Histidine metabolism in Paeniclostridium sordellii R32977
Subsystem of AGORA2 Paeniclostridium sordellii R32977, a genome-scale metabolic model of Paeniclostridium sordellii R32977, version 2.01. It holds 5 reactions and 5 genes.
Reactions are grouped by the subsystem they have in other AGORA2 strains.

- L-histidine => Ammonium + Urocanate in the cytoplasm. Histidase (EC 4.3.1.3), encoded by Paeniclostridium_sordellii_R32977__.RAST.CDS.1069.
- H2O + Urocanate => 4-Imidazolone-5-propanoate in the cytoplasm. Urocanase (EC 4.2.1.49), encoded by Paeniclostridium_sordellii_R32977__.RAST.CDS.1068.
- 4-Imidazolone-5-propanoate + H2O => N-Formimidoyl-L-glutamate + H+ in the cytoplasm. Imidazolonepropionase (EC 3.5.2.7), encoded by Paeniclostridium_sordellii_R32977__.RAST.CDS.1066.
- H2O + L-Histidinol phosphate => L-Histidinol + phosphate in the cytoplasm. histidinol-phosphatase (EC 3.1.3.15), encoded by Paeniclostridium_sordellii_R32977__.RAST.CDS.1277.
- H2O + imidazole-4-acetaldehyde + NAD+ => 2 H+ + imidazol-4-ylacetate + NADH in the cytoplasm. Imidazole Acetaldeyde Dehydrogenase (EC 1.2.1.3), encoded by Paeniclostridium_sordellii_R32977__.RAST.CDS.754.

Genes: Paeniclostridium_sordellii_R32977__.RAST.CDS.1069, Paeniclostridium_sordellii_R32977__.RAST.CDS.1277, Paeniclostridium_sordellii_R32977__.RAST.CDS.754, Paeniclostridium_sordellii_R32977__.RAST.CDS.1066, Paeniclostridium_sordellii_R32977__.RAST.CDS.1068